Fatty acid synthesis in Bacteroides ovatus ERR2230063
Subsystem of AGORA2 Bacteroides ovatus ERR2230063, a genome-scale metabolic model of Bacteroides ovatus ERR2230063, version 2.01. It holds 110 reactions and 16 genes.

- 10-methyl-trans-undec-2-enoyl-ACP + H+ + NADH => 10-methyl-undecanoyl-ACP + NAD+ in the cytosol. 10-methyl-trans-undec-2-enoyl-ACPNAD+ oxidoreductase (A-specific) (EC 1.3.1.9), encoded by ERR2230063.contigs.RAST.CDS.126. MetaNetX MNXR27722.
- 10-methyl-undecanoyl-ACP + H+ + Malonyl-[acyl-carrier protein] => 12-methyl-3-oxo-tridecanoyl-ACP + acyl carrier protein + CO2 in the cytosol. 10-methyl-undecanoyl-ACPmalonyl-[acyl-carrier-protein] C-acyltransferase (decarboxylating) (EC 2.3.1.41), encoded by (ERR2230063.contigs.RAST.CDS.4512 or ERR2230063.contigs.RAST.CDS.3195) and (ERR2230063.contigs.RAST.CDS.3054 or ERR2230063.contigs.RAST.CDS.5397 or ERR2230063.contigs.RAST.CDS.3056). MetaNetX MNXR47572.
- 12-methyl-3-oxo-tridecanoyl-ACP + H+ + NADPH <=> 12-methyl-3-hydroxy-tridecanoyl-ACP + NADP+ in the cytosol. 12-methyl-3-oxo-tridecanoyl-ACPNADP+ oxidoreductase (EC 1.1.1.100), encoded by ERR2230063.contigs.RAST.CDS.4603 or ERR2230063.contigs.RAST.CDS.3047 or ERR2230063.contigs.RAST.CDS.3687 or ERR2230063.contigs.RAST.CDS.3057. MetaNetX MNXR27700.
- acyl carrier protein + CO2 + H2O + Myristoyl-ACP (n-C14:0ACP) + 2 NADP+ => Dodecanoyl-ACP (n-C12:0ACP) + 3 H+ + Malonyl-[acyl-carrier protein] + 2 NADPH in the cytosol. Fatty-acyl-ACP synthase (n-C14:0ACP), reversed, no gene assigned. MetaNetX MNXR55397.
- Dodecanoyl-ACP (n-C12:0ACP) + H+ + Malonyl-[acyl-carrier protein] => 3-Oxotetradecanoyl-[acyl-carrier protein] + acyl carrier protein + CO2 in the cytosol. 3-oxoacyl-[acyl-carrier-protein] synthase (n-C14:0) (EC 2.3.1.41), encoded by ((ERR2230063.contigs.RAST.CDS.3195 or ERR2230063.contigs.RAST.CDS.4512) and (ERR2230063.contigs.RAST.CDS.5397 or ERR2230063.contigs.RAST.CDS.3056 or ERR2230063.contigs.RAST.CDS.3054)) or ERR2230063.contigs.RAST.CDS.3048. MetaNetX MNXR81382.
- 3-Oxotetradecanoyl-[acyl-carrier protein] + H+ + NADPH <=> (R)-3-Hydroxytetradecanoyl-[acyl-carrier protein] + NADP+ in the cytosol. 3-oxoacyl-[acyl-carrier-protein] reductase (n-C14:0) (EC 1.1.1.100), encoded by ERR2230063.contigs.RAST.CDS.4603 or ERR2230063.contigs.RAST.CDS.3057 or ERR2230063.contigs.RAST.CDS.3687 or ERR2230063.contigs.RAST.CDS.3047. MetaNetX MNXR68185.
- (R)-3-Hydroxytetradecanoyl-[acyl-carrier protein] => H2O + trans-Tetradec-2-enoyl-[acyl-carrier protein] in the cytosol. 3-hydroxyacyl-[acyl-carrier-protein] dehydratase (n-C14:0) (EC 4.2.1.59), no gene assigned. MetaNetX MNXR68170.
- H+ + NADH + trans-Tetradec-2-enoyl-[acyl-carrier protein] => Myristoyl-ACP (n-C14:0ACP) + NAD+ in the cytosol. enoyl-[acyl-carrier-protein] reductase (NADH) (n-C14:0) (EC 1.3.1.9), encoded by ERR2230063.contigs.RAST.CDS.126. MetaNetX MNXR68773.
- H+ + Malonyl-[acyl-carrier protein] + Myristoyl-ACP (n-C14:0ACP) => 3-Oxohexadecanoyl-[acyl-carrier protein] + acyl carrier protein + CO2 in the cytosol. 3-oxoacyl-[acyl-carrier-protein] synthase (n-C16:0) (EC 2.3.1.41), encoded by ((ERR2230063.contigs.RAST.CDS.3195 or ERR2230063.contigs.RAST.CDS.4512) and (ERR2230063.contigs.RAST.CDS.3056 or ERR2230063.contigs.RAST.CDS.5397 or ERR2230063.contigs.RAST.CDS.3054)) or ERR2230063.contigs.RAST.CDS.3048. MetaNetX MNXR81383.
- 3-Oxohexadecanoyl-[acyl-carrier protein] + H+ + NADPH <=> R-3-hydroxypalmitoyl-[acyl-carrier protein] + NADP+ in the cytosol. 3-oxoacyl-[acyl-carrier-protein] reductase (n-C16:0) (EC 1.1.1.100), encoded by ERR2230063.contigs.RAST.CDS.3057 or ERR2230063.contigs.RAST.CDS.3047 or ERR2230063.contigs.RAST.CDS.3687 or ERR2230063.contigs.RAST.CDS.4603. MetaNetX MNXR68186.
- R-3-hydroxypalmitoyl-[acyl-carrier protein] => H2O + trans-Hexadec-2-enoyl-[acyl-carrier protein] in the cytosol. 3-hydroxyacyl-[acyl-carrier-protein] dehydratase (n-C16:0) (EC 4.2.1.59), no gene assigned. MetaNetX MNXR68172.
- H+ + NADH + trans-Hexadec-2-enoyl-[acyl-carrier protein] => NAD+ + Palmitoyl-ACP (n-C16:0ACP) in the cytosol. enoyl-[acyl-carrier-protein] reductase (NADH) (n-C16:0) (EC 1.3.1.9), encoded by ERR2230063.contigs.RAST.CDS.126. MetaNetX MNXR74372.
- H+ + Malonyl-[acyl-carrier protein] + Palmitoyl-ACP (n-C16:0ACP) => 3-Oxooctadecanoyl-[acyl-carrier protein] + acyl carrier protein + CO2 in the cytosol. 3-oxoacyl-[acyl-carrier-protein] synthase (n-C18:0) (EC 2.3.1.41), encoded by (ERR2230063.contigs.RAST.CDS.3195 or ERR2230063.contigs.RAST.CDS.4512) and (ERR2230063.contigs.RAST.CDS.3054 or ERR2230063.contigs.RAST.CDS.5397 or ERR2230063.contigs.RAST.CDS.3056). MetaNetX MNXR79893.
- 3-Oxooctadecanoyl-[acyl-carrier protein] + H+ + NADPH <=> (R)-3-Hydroxyoctadecanoyl-[acyl-carrier protein] + NADP+ in the cytosol. 3-oxoacyl-[acyl-carrier-protein] reductase (n-C18:0) (EC 1.1.1.100), encoded by ERR2230063.contigs.RAST.CDS.4603 or ERR2230063.contigs.RAST.CDS.3047 or ERR2230063.contigs.RAST.CDS.3687 or ERR2230063.contigs.RAST.CDS.3057. MetaNetX MNXR27735.
- (R)-3-Hydroxyoctadecanoyl-[acyl-carrier protein] => H2O + trans-octadec-2-enoyl-[acyl-carrier protein] in the cytosol. 3-hydroxyacyl-[acyl-carrier-protein] dehydratase (n-C18:0) (EC 4.2.1.59), no gene assigned. MetaNetX MNXR27736.
- H+ + NADH + trans-octadec-2-enoyl-[acyl-carrier protein] => NAD+ + Octadecanoyl-ACP (n-C18:0ACP) in the cytosol. enoyl-[acyl-carrier-protein] reductase (NADH) (n-C18:0) (EC 1.3.1.9), encoded by ERR2230063.contigs.RAST.CDS.126. MetaNetX MNXR27738.
- H+ + Malonyl-[acyl-carrier protein] + Octanoyl-ACP (n-C8:0ACP) => 3-Oxodecanoyl-[acyl-carrier protein] + acyl carrier protein + CO2 in the cytosol. 3-oxoacyl-[acyl-carrier-protein] synthase (n-C10:0) (EC 2.3.1.41), encoded by ((ERR2230063.contigs.RAST.CDS.3195 or ERR2230063.contigs.RAST.CDS.4512) and (ERR2230063.contigs.RAST.CDS.3054 or ERR2230063.contigs.RAST.CDS.5397 or ERR2230063.contigs.RAST.CDS.3056)) or ERR2230063.contigs.RAST.CDS.3048. MetaNetX MNXR81380.
- 3-Oxodecanoyl-[acyl-carrier protein] + H+ + NADPH <=> (R)-3-Hydroxydecanoyl-[acyl-carrier protein] + NADP+ in the cytosol. 3-oxoacyl-[acyl-carrier-protein] reductase (n-C10:0) (EC 1.1.1.100), encoded by ERR2230063.contigs.RAST.CDS.4603 or ERR2230063.contigs.RAST.CDS.3047 or ERR2230063.contigs.RAST.CDS.3687 or ERR2230063.contigs.RAST.CDS.3057. MetaNetX MNXR68183.
- (R)-3-Hydroxydecanoyl-[acyl-carrier protein] => H2O + trans-Dec-2-enoyl-[acyl-carrier protein] in the cytosol. 3-hydroxyacyl-[acyl-carrier-protein] dehydratase (n-C10:0) (EC 4.2.1.59), no gene assigned. MetaNetX MNXR68167.
- H+ + NADH + trans-Dec-2-enoyl-[acyl-carrier protein] => Decanoyl-ACP (n-C10:0ACP) + NAD+ in the cytosol. enoyl-[acyl-carrier-protein] reductase (NADH) (n-C10:0) (EC 1.3.1.9), encoded by ERR2230063.contigs.RAST.CDS.126. MetaNetX MNXR68768.
- Decanoyl-ACP (n-C10:0ACP) + H+ + Malonyl-[acyl-carrier protein] => 3-Oxododecanoyl-[acyl-carrier protein] + acyl carrier protein + CO2 in the cytosol. 3-oxoacyl-[acyl-carrier-protein] synthase (n-C12:0) (EC 2.3.1.41), encoded by ((ERR2230063.contigs.RAST.CDS.4512 or ERR2230063.contigs.RAST.CDS.3195) and (ERR2230063.contigs.RAST.CDS.3054 or ERR2230063.contigs.RAST.CDS.5397 or ERR2230063.contigs.RAST.CDS.3056)) or ERR2230063.contigs.RAST.CDS.3048. MetaNetX MNXR81381.
- 3-Oxododecanoyl-[acyl-carrier protein] + H+ + NADPH <=> (R)-3-Hydroxydodecanoyl-[acyl-carrier protein] + NADP+ in the cytosol. 3-oxoacyl-[acyl-carrier-protein] reductase (n-C12:0) (EC 1.1.1.100), encoded by ERR2230063.contigs.RAST.CDS.4603 or ERR2230063.contigs.RAST.CDS.3057 or ERR2230063.contigs.RAST.CDS.3687 or ERR2230063.contigs.RAST.CDS.3047. MetaNetX MNXR68184.
- (R)-3-Hydroxydodecanoyl-[acyl-carrier protein] => H2O + trans-Dodec-2-enoyl-[acyl-carrier protein] in the cytosol. 3-hydroxyacyl-[acyl-carrier-protein] dehydratase (n-C12:0) (EC 4.2.1.59), no gene assigned. MetaNetX MNXR68168.
- H+ + NADH + trans-Dodec-2-enoyl-[acyl-carrier protein] => Dodecanoyl-ACP (n-C12:0ACP) + NAD+ in the cytosol. enoyl-[acyl-carrier-protein] reductase (NADH) (n-C12:0) (EC 1.3.1.9), encoded by ERR2230063.contigs.RAST.CDS.126. MetaNetX MNXR68770.
- 10-methyl-dodecanoyl-ACP + H+ + Malonyl-[acyl-carrier protein] => 12-methyl-3-oxo-tetra-decanoyl-ACP + acyl carrier protein + CO2 in the cytosol. 10-methyl-dodecanoyl-ACPmalonyl-[acyl-carrier-protein] C-acyltransferase (decarboxylating) (EC 2.3.1.41), encoded by (ERR2230063.contigs.RAST.CDS.3054 or ERR2230063.contigs.RAST.CDS.5397 or ERR2230063.contigs.RAST.CDS.3056) and (ERR2230063.contigs.RAST.CDS.3195 or ERR2230063.contigs.RAST.CDS.4512). MetaNetX MNXR47558.
- 12-methyl-3-oxo-tetra-decanoyl-ACP + H+ + NADPH <=> 12-methyl-3-hydroxy-tetra-decanoyl-ACP + NADP+ in the cytosol. 12-methyl-3-oxo-tetra-decanoyl-ACPNADP+ oxidoreductase (EC 1.1.1.100), encoded by ERR2230063.contigs.RAST.CDS.3047 or ERR2230063.contigs.RAST.CDS.3687 or ERR2230063.contigs.RAST.CDS.3057 or ERR2230063.contigs.RAST.CDS.4603. MetaNetX MNXR27650.
- 12-methyl-3-hydroxy-tetra-decanoyl-ACP => 12-methyl-trans-tetra-dec-2-enoyl-ACP + H2O in the cytosol. 12-methyl-3-hydroxy-tetra-decanoyl-ACP hydro-lyase (EC 4.2.1.59), no gene assigned. MetaNetX MNXR27651.
- 12-methyl-trans-tetra-dec-2-enoyl-ACP + H+ + NADH => 12-methyl-tetra-decanoyl-ACP + NAD+ in the cytosol. 12-methyl-trans-tetra-dec-2-enoyl-ACPNAD+ oxidoreductase (A-specific) (EC 1.3.1.9), encoded by ERR2230063.contigs.RAST.CDS.126. MetaNetX MNXR27711.
- 12-methyl-tetra-decanoyl-ACP + H+ + Malonyl-[acyl-carrier protein] => 14-methyl-3-oxo-hexa-decanoyl-ACP + acyl carrier protein + CO2 in the cytosol. 12-methyl-tetra-decanoyl-ACPmalonyl-[acyl-carrier-protein] C-acyltransferase (decarboxylating) (EC 2.3.1.41), encoded by (ERR2230063.contigs.RAST.CDS.4512 or ERR2230063.contigs.RAST.CDS.3195) and (ERR2230063.contigs.RAST.CDS.3056 or ERR2230063.contigs.RAST.CDS.5397 or ERR2230063.contigs.RAST.CDS.3054). MetaNetX MNXR47559.
- 14-methyl-3-oxo-hexa-decanoyl-ACP + H+ + NADPH <=> 14-methyl-3-hydroxy-hexa-decanoyl-ACP + NADP+ in the cytosol. 14-methyl-3-oxo-hexa-decanoyl-ACPNADP+ oxidoreductase (EC 1.1.1.100), encoded by ERR2230063.contigs.RAST.CDS.3047 or ERR2230063.contigs.RAST.CDS.3687 or ERR2230063.contigs.RAST.CDS.3057 or ERR2230063.contigs.RAST.CDS.4603. MetaNetX MNXR27654.
- 14-methyl-3-hydroxy-hexa-decanoyl-ACP => 14-methyl-trans-hexa-dec-2-enoyl-ACP + H2O in the cytosol. 14-methyl-3-hydroxy-hexa-decanoyl-ACP hydro-lyase (EC 4.2.1.59), no gene assigned. MetaNetX MNXR27655.
- 14-methyl-trans-hexa-dec-2-enoyl-ACP + H+ + NADH => 14-methyl-hexa-decanoyl-ACP + NAD+ in the cytosol. 14-methyl-trans-hexa-dec-2-enoyl-ACPNAD+ oxidoreductase (A-specific) (EC 1.3.1.9), encoded by ERR2230063.contigs.RAST.CDS.126. MetaNetX MNXR27712.
- 11-methyl-dodecanoyl-ACP + H+ + Malonyl-[acyl-carrier protein] => 13-methyl-3-oxo-tetra-decanoyl-ACP + acyl carrier protein + CO2 in the cytosol. 11-methyl-dodecanoyl-ACPmalonyl-[acyl-carrier-protein] C-acyltransferase (decarboxylating) (EC 2.3.1.41), encoded by (ERR2230063.contigs.RAST.CDS.3195 or ERR2230063.contigs.RAST.CDS.4512) and (ERR2230063.contigs.RAST.CDS.3054 or ERR2230063.contigs.RAST.CDS.5397 or ERR2230063.contigs.RAST.CDS.3056). MetaNetX MNXR47565.
- 13-methyl-3-oxo-tetra-decanoyl-ACP + H+ + NADPH <=> 13-methyl-3-hydroxy-tetra-decanoyl-ACP + NADP+ in the cytosol. 13-methyl-3-oxo-tetra-decanoyl-ACPNADP+ oxidoreductase (EC 1.1.1.100), encoded by ERR2230063.contigs.RAST.CDS.3057 or ERR2230063.contigs.RAST.CDS.3687 or ERR2230063.contigs.RAST.CDS.3047 or ERR2230063.contigs.RAST.CDS.4603. MetaNetX MNXR27675.
- 13-methyl-3-hydroxy-tetra-decanoyl-ACP => 13-methyl-trans-tetra-dec-2-enoyl-ACP + H2O in the cytosol. 13-methyl-3-hydroxy-tetra-decanoyl-ACP hydro-lyase (EC 4.2.1.59), no gene assigned. MetaNetX MNXR27676.
- 13-methyl-trans-tetra-dec-2-enoyl-ACP + H+ + NADH => 13-methyl-tetra-decanoyl-ACP + NAD+ in the cytosol. 13-methyl-trans-tetra-dec-2-enoyl-ACPNAD+ oxidoreductase (A-specific) (EC 1.3.1.9), encoded by ERR2230063.contigs.RAST.CDS.126. MetaNetX MNXR27717.
- 13-methyl-tetra-decanoyl-ACP + H+ + Malonyl-[acyl-carrier protein] => 15-methyl-3-oxo-hexa-decanoyl-ACP + acyl carrier protein + CO2 in the cytosol. 13-methyl-tetra-decanoyl-ACPmalonyl-[acyl-carrier-protein] C-acyltransferase (decarboxylating) (EC 2.3.1.41), encoded by (ERR2230063.contigs.RAST.CDS.3195 or ERR2230063.contigs.RAST.CDS.4512) and (ERR2230063.contigs.RAST.CDS.5397 or ERR2230063.contigs.RAST.CDS.3056 or ERR2230063.contigs.RAST.CDS.3054). MetaNetX MNXR47566.
- 15-methyl-3-oxo-hexa-decanoyl-ACP + H+ + NADPH <=> 15-methyl-3-hydroxy-hexa-decanoyl-ACP + NADP+ in the cytosol. 15-methyl-3-oxo-hexa-decanoyl-ACPNADP+ oxidoreductase (EC 1.1.1.100), encoded by ERR2230063.contigs.RAST.CDS.4603 or ERR2230063.contigs.RAST.CDS.3047 or ERR2230063.contigs.RAST.CDS.3687 or ERR2230063.contigs.RAST.CDS.3057. MetaNetX MNXR27679.
- 15-methyl-3-hydroxy-hexa-decanoyl-ACP => 15-methyl-trans-hexa-dec-2-enoyl-ACP + H2O in the cytosol. 15-methyl-3-hydroxy-hexa-decanoyl-ACP hydro-lyase (EC 4.2.1.59), no gene assigned. MetaNetX MNXR27680.
- 15-methyl-trans-hexa-dec-2-enoyl-ACP + H+ + NADH => 15-methyl-hexa-decanoyl-ACP + NAD+ in the cytosol. 15-methyl-trans-hexa-dec-2-enoyl-ACPNAD+ oxidoreductase (A-specific) (EC 1.3.1.9), encoded by ERR2230063.contigs.RAST.CDS.126. MetaNetX MNXR27718.
- 12-methyl-tridecanoyl-ACP + H+ + Malonyl-[acyl-carrier protein] => 14-methyl-3-oxo-pentadecanoyl-ACP + acyl carrier protein + CO2 in the cytosol. 12-methyl-tridecanoyl-ACPmalonyl-[acyl-carrier-protein] C-acyltransferase (decarboxylating) (EC 2.3.1.41), encoded by (ERR2230063.contigs.RAST.CDS.3056 or ERR2230063.contigs.RAST.CDS.5397 or ERR2230063.contigs.RAST.CDS.3054) and (ERR2230063.contigs.RAST.CDS.3195 or ERR2230063.contigs.RAST.CDS.4512). MetaNetX MNXR47573.
- 14-methyl-3-oxo-pentadecanoyl-ACP + H+ + NADPH <=> 14-methyl-3-hydroxy-pentadecanoyl-ACP + NADP+ in the cytosol. 14-methyl-3-oxo-pentadecanoyl-ACPNADP+ oxidoreductase (EC 1.1.1.100), encoded by ERR2230063.contigs.RAST.CDS.4603 or ERR2230063.contigs.RAST.CDS.3057 or ERR2230063.contigs.RAST.CDS.3687 or ERR2230063.contigs.RAST.CDS.3047. MetaNetX MNXR27704.
- 2-methylpropionyl-ACP,isobutyryl-ACP + H+ + Malonyl-[acyl-carrier protein] => 4-methyl-3-oxo-pentanoyl-ACP + acyl carrier protein + CO2 in the cytosol. 2-methylpropionyl-ACPmalonyl-[acyl-carrier-protein] C-acyltransferase (decarboxylating) (EC 2.3.1.41), encoded by (ERR2230063.contigs.RAST.CDS.3054 or ERR2230063.contigs.RAST.CDS.5397 or ERR2230063.contigs.RAST.CDS.3056) and (ERR2230063.contigs.RAST.CDS.4512 or ERR2230063.contigs.RAST.CDS.3195). MetaNetX MNXR47568.
- 4-methyl-3-oxo-pentanoyl-ACP + H+ + NADPH <=> 4-methyl-3-hydroxy-pentanoyl-ACP + NADP+ in the cytosol. 4-methyl-3-oxo-pentanoyl-ACPNADP+ oxidoreductase (EC 1.1.1.100), encoded by ERR2230063.contigs.RAST.CDS.3687 or ERR2230063.contigs.RAST.CDS.3047 or ERR2230063.contigs.RAST.CDS.3057 or ERR2230063.contigs.RAST.CDS.4603. MetaNetX MNXR27684.
- 3-methylbutanoyl-ACP,isovaleryl-ACP + H+ + Malonyl-[acyl-carrier protein] => 5-methyl-3-oxo-hexanoyl-ACP + acyl carrier protein + CO2 in the cytosol. 3-methylbutanoyl-ACPmalonyl-[acyl-carrier-protein] C-acyltransferase (decarboxylating) (EC 2.3.1.41), encoded by (ERR2230063.contigs.RAST.CDS.3195 or ERR2230063.contigs.RAST.CDS.4512) and (ERR2230063.contigs.RAST.CDS.3056 or ERR2230063.contigs.RAST.CDS.5397 or ERR2230063.contigs.RAST.CDS.3054). MetaNetX MNXR47561.
- 5-methyl-3-oxo-hexanoyl-ACP + H+ + NADPH <=> 5-methyl-3-hydroxy-hexanoyl-ACP + NADP+ in the cytosol. 5-methyl-3-oxo-hexanoyl-ACPNADP+ oxidoreductase (EC 1.1.1.100), encoded by ERR2230063.contigs.RAST.CDS.3687 or ERR2230063.contigs.RAST.CDS.3047 or ERR2230063.contigs.RAST.CDS.3057 or ERR2230063.contigs.RAST.CDS.4603. MetaNetX MNXR27659.
- 5-methyl-3-hydroxy-hexanoyl-ACP => 5-methyl-trans-hex-2-enoyl-ACP + H2O in the cytosol. 5-methyl-3-hydroxy-hexanoyl-ACP hydro-lyase (EC 4.2.1.59), no gene assigned. MetaNetX MNXR27660.
- 5-methyl-trans-hex-2-enoyl-ACP + H+ + NADH => 5-methyl-hexanoyl-ACP + NAD+ in the cytosol. 5-methyl-trans-hex-2-enoyl-ACPNAD+ oxidoreductase (A-specific) (EC 1.3.1.9), encoded by ERR2230063.contigs.RAST.CDS.126. MetaNetX MNXR27713.
- 5-methyl-hexanoyl-ACP + H+ + Malonyl-[acyl-carrier protein] => 7-methyl-3-oxo-octanoyl-ACP + acyl carrier protein + CO2 in the cytosol. 5-methyl-hexanoyl-ACPmalonyl-[acyl-carrier-protein] C-acyltransferase (decarboxylating) (EC 2.3.1.41), encoded by (ERR2230063.contigs.RAST.CDS.5397 or ERR2230063.contigs.RAST.CDS.3056 or ERR2230063.contigs.RAST.CDS.3054) and (ERR2230063.contigs.RAST.CDS.3195 or ERR2230063.contigs.RAST.CDS.4512). MetaNetX MNXR47562.
- 7-methyl-3-oxo-octanoyl-ACP + H+ + NADPH <=> 7-methyl-3-hydroxy-octanoyl-ACP + NADP+ in the cytosol. 7-methyl-3-oxo-octanoyl-ACPNADP+ oxidoreductase (EC 1.1.1.100), encoded by ERR2230063.contigs.RAST.CDS.3047 or ERR2230063.contigs.RAST.CDS.3687 or ERR2230063.contigs.RAST.CDS.3057 or ERR2230063.contigs.RAST.CDS.4603. MetaNetX MNXR27663.
- 7-methyl-3-hydroxy-octanoyl-ACP => 7-methyl-trans-oct-2-enoyl-ACP + H2O in the cytosol. 7-methyl-3-hydroxy-octanoyl-ACP hydro-lyase (EC 4.2.1.59), no gene assigned. MetaNetX MNXR27664.
- 7-methyl-trans-oct-2-enoyl-ACP + H+ + NADH => 7-methyl-octanoyl-ACP + NAD+ in the cytosol. 7-methyl-trans-oct-2-enoyl-ACPNAD+ oxidoreductase (A-specific) (EC 1.3.1.9), encoded by ERR2230063.contigs.RAST.CDS.126. MetaNetX MNXR27714.
- 7-methyl-octanoyl-ACP + H+ + Malonyl-[acyl-carrier protein] => 9-methyl-3-oxo-decanoyl-ACP + acyl carrier protein + CO2 in the cytosol. 7-methyl-octanoyl-ACPmalonyl-[acyl-carrier-protein] C-acyltransferase (decarboxylating) (EC 2.3.1.41), encoded by (ERR2230063.contigs.RAST.CDS.4512 or ERR2230063.contigs.RAST.CDS.3195) and (ERR2230063.contigs.RAST.CDS.3054 or ERR2230063.contigs.RAST.CDS.5397 or ERR2230063.contigs.RAST.CDS.3056). MetaNetX MNXR47563.
- 9-methyl-3-oxo-decanoyl-ACP + H+ + NADPH <=> 9-methyl-3-hydroxy-decanoyl-ACP + NADP+ in the cytosol. 9-methyl-3-oxo-decanoyl-ACPNADP+ oxidoreductase (EC 1.1.1.100), encoded by ERR2230063.contigs.RAST.CDS.4603 or ERR2230063.contigs.RAST.CDS.3047 or ERR2230063.contigs.RAST.CDS.3687 or ERR2230063.contigs.RAST.CDS.3057. MetaNetX MNXR27667.
- 9-methyl-3-hydroxy-decanoyl-ACP => 9-methyl-trans-dec-2-enoyl-ACP + H2O in the cytosol. 9-methyl-3-hydroxy-decanoyl-ACP hydro-lyase (EC 4.2.1.59), no gene assigned. MetaNetX MNXR27668.
- 9-methyl-trans-dec-2-enoyl-ACP + H+ + NADH => 9-methyl-decanoyl-ACP + NAD+ in the cytosol. 9-methyl-trans-dec-2-enoyl-ACPNAD+ oxidoreductase (A-specific) (EC 1.3.1.9), encoded by ERR2230063.contigs.RAST.CDS.126. MetaNetX MNXR27715.
- 9-methyl-decanoyl-ACP + H+ + Malonyl-[acyl-carrier protein] => 11-methyl-3-oxo-dodecanoyl-ACP + acyl carrier protein + CO2 in the cytosol. 9-methyl-decanoyl-ACPmalonyl-[acyl-carrier-protein] C-acyltransferase (decarboxylating) (EC 2.3.1.41), encoded by (ERR2230063.contigs.RAST.CDS.4512 or ERR2230063.contigs.RAST.CDS.3195) and (ERR2230063.contigs.RAST.CDS.3056 or ERR2230063.contigs.RAST.CDS.5397 or ERR2230063.contigs.RAST.CDS.3054). MetaNetX MNXR47564.
- 11-methyl-3-oxo-dodecanoyl-ACP + H+ + NADPH <=> 11-methyl-3-hydroxy-dodecanoyl-ACP + NADP+ in the cytosol. 11-methyl-3-oxo-dodecanoyl-ACPNADP+ oxidoreductase (EC 1.1.1.100), encoded by ERR2230063.contigs.RAST.CDS.4603 or ERR2230063.contigs.RAST.CDS.3057 or ERR2230063.contigs.RAST.CDS.3047 or ERR2230063.contigs.RAST.CDS.3687. MetaNetX MNXR27671.
- 11-methyl-3-hydroxy-dodecanoyl-ACP => 11-methyl-trans-dodec-2-enoyl-ACP + H2O in the cytosol. 11-methyl-3-hydroxy-dodecanoyl-ACP hydro-lyase (EC 4.2.1.59), no gene assigned. MetaNetX MNXR27672.
- 11-methyl-trans-dodec-2-enoyl-ACP + H+ + NADH => 11-methyl-dodecanoyl-ACP + NAD+ in the cytosol. 11-methyl-trans-dodec-2-enoyl-ACPNAD+ oxidoreductase (A-specific) (EC 1.3.1.9), encoded by ERR2230063.contigs.RAST.CDS.126. MetaNetX MNXR27716.
- 2-methylbutanoyl-ACP,2-methylbutyryl-ACP + H+ + Malonyl-[acyl-carrier protein] => 4-methyl-3-oxo-hexanoyl-ACP + acyl carrier protein + CO2 in the cytosol. 4-methyl-3-oxo-hexanoyl-ACPmalonyl-[acyl-carrier-protein] C-acyltransferase (decarboxylating) (EC 2.3.1.41), encoded by (ERR2230063.contigs.RAST.CDS.3054 or ERR2230063.contigs.RAST.CDS.3056 or ERR2230063.contigs.RAST.CDS.5397) and (ERR2230063.contigs.RAST.CDS.3195 or ERR2230063.contigs.RAST.CDS.4512). MetaNetX MNXR47554.
- 4-methyl-3-oxo-hexanoyl-ACP + H+ + NADPH <=> 4-methyl-3-hydroxy-hexanoyl-ACP + NADP+ in the cytosol. 4-methyl-3-oxo-hexanoyl-ACPNADP+ oxidoreductase (EC 1.1.1.100), encoded by ERR2230063.contigs.RAST.CDS.3057 or ERR2230063.contigs.RAST.CDS.3047 or ERR2230063.contigs.RAST.CDS.3687 or ERR2230063.contigs.RAST.CDS.4603. MetaNetX MNXR27634.
- 4-methyl-3-hydroxy-hexanoyl-ACP => 4-methyl-trans-hex-2-enoyl-ACP + H2O in the cytosol. 4-methyl-3-hydroxy-hexanoyl-ACP hydro-lyase (EC 4.2.1.59), no gene assigned. MetaNetX MNXR27635.
- 4-methyl-trans-hex-2-enoyl-ACP + H+ + NADH => 4-methyl-hexanoyl-ACP + NAD+ in the cytosol. 4-methyl-trans-hex-2-enoyl-ACPNAD+ oxidoreductase (A-specific) (EC 1.3.1.9), encoded by ERR2230063.contigs.RAST.CDS.126. MetaNetX MNXR27707.
- 4-methyl-hexanoyl-ACP + H+ + Malonyl-[acyl-carrier protein] => 6-methyl-3-oxo-octanoyl-ACP + acyl carrier protein + CO2 in the cytosol. 4-methyl-hexanoyl-ACPmalonyl-[acyl-carrier-protein] C-acyltransferase (decarboxylating) (EC 2.3.1.41), encoded by (ERR2230063.contigs.RAST.CDS.3195 or ERR2230063.contigs.RAST.CDS.4512) and (ERR2230063.contigs.RAST.CDS.5397 or ERR2230063.contigs.RAST.CDS.3056 or ERR2230063.contigs.RAST.CDS.3054). MetaNetX MNXR47555.
- 6-methyl-3-oxo-octanoyl-ACP + H+ + NADPH <=> 6-methyl-3-hydroxy-octanoyl-ACP + NADP+ in the cytosol. 6-methyl-3-oxo-octanoyl-ACPNADP+ oxidoreductase (EC 1.1.1.100), encoded by ERR2230063.contigs.RAST.CDS.3057 or ERR2230063.contigs.RAST.CDS.3047 or ERR2230063.contigs.RAST.CDS.3687 or ERR2230063.contigs.RAST.CDS.4603. MetaNetX MNXR27638.
- 6-methyl-3-hydroxy-octanoyl-ACP => 6-methyl-trans-oct-2-enoyl-ACP + H2O in the cytosol. 6-methyl-3-hydroxy-octanoyl-ACP hydro-lyase (EC 4.2.1.59), no gene assigned. MetaNetX MNXR27639.
- 6-methyl-trans-oct-2-enoyl-ACP + H+ + NADH => 6-methyl-octanoyl-ACP + NAD+ in the cytosol. 6-methyl-trans-oct-2-enoyl-ACPNAD+ oxidoreductase (A-specific) (EC 1.3.1.9), encoded by ERR2230063.contigs.RAST.CDS.126. MetaNetX MNXR27708.
- 6-methyl-octanoyl-ACP + H+ + Malonyl-[acyl-carrier protein] => 8-methyl-3-oxo-decanoyl-ACP + acyl carrier protein + CO2 in the cytosol. 6-methyl-octanoyl-ACPmalonyl-[acyl-carrier-protein] C-acyltransferase (decarboxylating) (EC 2.3.1.41), encoded by (ERR2230063.contigs.RAST.CDS.3056 or ERR2230063.contigs.RAST.CDS.5397 or ERR2230063.contigs.RAST.CDS.3054) and (ERR2230063.contigs.RAST.CDS.4512 or ERR2230063.contigs.RAST.CDS.3195). MetaNetX MNXR47556.
- 8-methyl-3-oxo-decanoyl-ACP + H+ + NADPH <=> 8-methyl-3-hydroxy-decanoyl-ACP + NADP+ in the cytosol. 8-methyl-3-oxo-decanoyl-ACPNADP+ oxidoreductase (EC 1.1.1.100), encoded by ERR2230063.contigs.RAST.CDS.4603 or ERR2230063.contigs.RAST.CDS.3047 or ERR2230063.contigs.RAST.CDS.3687 or ERR2230063.contigs.RAST.CDS.3057. MetaNetX MNXR27642.
- 8-methyl-3-hydroxy-decanoyl-ACP => 8-methyl-trans-dec-2-enoyl-ACP + H2O in the cytosol. 8-methyl-3-hydroxy-decanoyl-ACP hydro-lyase (EC 4.2.1.59), no gene assigned. MetaNetX MNXR27643.
- 8-methyl-trans-dec-2-enoyl-ACP + H+ + NADH => 8-methyl-decanoyl-ACP + NAD+ in the cytosol. 8-methyl-trans-dec-2-enoyl-ACPNAD+ oxidoreductase (A-specific) (EC 1.3.1.9), encoded by ERR2230063.contigs.RAST.CDS.126. MetaNetX MNXR27709.
- 8-methyl-decanoyl-ACP + H+ + Malonyl-[acyl-carrier protein] => 10-methyl-3-oxo-dodecanoyl-ACP + acyl carrier protein + CO2 in the cytosol. 8-methyl-decanoyl-ACPmalonyl-[acyl-carrier-protein] C-acyltransferase (decarboxylating) (EC 2.3.1.41), encoded by (ERR2230063.contigs.RAST.CDS.3056 or ERR2230063.contigs.RAST.CDS.5397 or ERR2230063.contigs.RAST.CDS.3054) and (ERR2230063.contigs.RAST.CDS.3195 or ERR2230063.contigs.RAST.CDS.4512). MetaNetX MNXR47557.
- 10-methyl-3-oxo-dodecanoyl-ACP + H+ + NADPH <=> 10-methyl-3-hydroxy-dodecanoyl-ACP + NADP+ in the cytosol. 10-methyl-3-oxo-dodecanoyl-ACPNADP+ oxidoreductase (EC 1.1.1.100), encoded by ERR2230063.contigs.RAST.CDS.4603 or ERR2230063.contigs.RAST.CDS.3047 or ERR2230063.contigs.RAST.CDS.3687 or ERR2230063.contigs.RAST.CDS.3057. MetaNetX MNXR27646.
- 10-methyl-3-hydroxy-dodecanoyl-ACP => 10-methyl-trans-dodec-2-enoyl-ACP + H2O in the cytosol. 10-methyl-3-hydroxy-dodecanoyl-ACP hydro-lyase (EC 4.2.1.59), no gene assigned. MetaNetX MNXR27647.
- 10-methyl-trans-dodec-2-enoyl-ACP + H+ + NADH => 10-methyl-dodecanoyl-ACP + NAD+ in the cytosol. 10-methyl-trans-dodec-2-enoyl-ACPNAD+ oxidoreductase (A-specific) (EC 1.3.1.9), encoded by ERR2230063.contigs.RAST.CDS.126. MetaNetX MNXR27710.
- 4-methyl-pentanoyl-ACP + H+ + Malonyl-[acyl-carrier protein] => 6-methyl-3-oxo-heptanoyl-ACP + acyl carrier protein + CO2 in the cytosol. 4-methyl-pentanoyl-ACPmalonyl-[acyl-carrier-protein] C-acyltransferase (decarboxylating) (EC 2.3.1.41), encoded by (ERR2230063.contigs.RAST.CDS.3195 or ERR2230063.contigs.RAST.CDS.4512) and (ERR2230063.contigs.RAST.CDS.5397 or ERR2230063.contigs.RAST.CDS.3056 or ERR2230063.contigs.RAST.CDS.3054). MetaNetX MNXR47569.
- 6-methyl-3-oxo-heptanoyl-ACP + H+ + NADPH <=> 6-methyl-3-hydroxy-heptanoyl-ACP + NADP+ in the cytosol. 6-methyl-3-oxo-heptanoyl-ACPNADP+ oxidoreductase (EC 1.1.1.100), encoded by ERR2230063.contigs.RAST.CDS.3057 or ERR2230063.contigs.RAST.CDS.3687 or ERR2230063.contigs.RAST.CDS.3047 or ERR2230063.contigs.RAST.CDS.4603. MetaNetX MNXR27688.
- Butyryl-ACP (n-C4:0ACP) + H+ + Malonyl-[acyl-carrier protein] => 3-Oxohexanoyl-[acyl-carrier protein] + acyl carrier protein + CO2 in the cytosol. 3-oxoacyl-[acyl-carrier-protein] synthase (n-C6:0) (EC 2.3.1.41), encoded by ((ERR2230063.contigs.RAST.CDS.5397 or ERR2230063.contigs.RAST.CDS.3056 or ERR2230063.contigs.RAST.CDS.3054) and (ERR2230063.contigs.RAST.CDS.4512 or ERR2230063.contigs.RAST.CDS.3195)) or ERR2230063.contigs.RAST.CDS.3048. MetaNetX MNXR81385.
- 3-Oxohexanoyl-[acyl-carrier protein] + H+ + NADPH <=> (R)-3-Hydroxyhexanoyl-[acyl-carrier protein] + NADP+ in the cytosol. 3-oxoacyl-[acyl-carrier-protein] reductase (n-C6:0) (EC 1.1.1.100), encoded by ERR2230063.contigs.RAST.CDS.3687 or ERR2230063.contigs.RAST.CDS.3047 or ERR2230063.contigs.RAST.CDS.3057 or ERR2230063.contigs.RAST.CDS.4603. MetaNetX MNXR68190.
- (R)-3-Hydroxyhexanoyl-[acyl-carrier protein] => H2O + trans-Hex-2-enoyl-[acyl-carrier protein] in the cytosol. 3-hydroxyacyl-[acyl-carrier-protein] dehydratase (n-C6:0) (EC 4.2.1.59), no gene assigned. MetaNetX MNXR68177.
- H+ + NADH + trans-Hex-2-enoyl-[acyl-carrier protein] => Hexanoyl-ACP (n-C6:0ACP) + NAD+ in the cytosol. enoyl-[acyl-carrier-protein] reductase (NADH) (n-C6:0) (EC 1.3.1.9), encoded by ERR2230063.contigs.RAST.CDS.126. MetaNetX MNXR68780.
- H+ + Hexanoyl-ACP (n-C6:0ACP) + Malonyl-[acyl-carrier protein] => 3-Oxooctanoyl-[acyl-carrier protein] + acyl carrier protein + CO2 in the cytosol. 3-oxoacyl-[acyl-carrier-protein] synthase (n-C8:0) (EC 2.3.1.41), encoded by ((ERR2230063.contigs.RAST.CDS.3195 or ERR2230063.contigs.RAST.CDS.4512) and (ERR2230063.contigs.RAST.CDS.5397 or ERR2230063.contigs.RAST.CDS.3056 or ERR2230063.contigs.RAST.CDS.3054)) or ERR2230063.contigs.RAST.CDS.3048. MetaNetX MNXR81386.
- 3-Oxooctanoyl-[acyl-carrier protein] + H+ + NADPH <=> (R)-3-Hydroxyoctanoyl-[acyl-carrier protein] + NADP+ in the cytosol. 3-oxoacyl-[acyl-carrier-protein] reductase (n-C8:0) (EC 1.1.1.100), encoded by ERR2230063.contigs.RAST.CDS.4603 or ERR2230063.contigs.RAST.CDS.3687 or ERR2230063.contigs.RAST.CDS.3047 or ERR2230063.contigs.RAST.CDS.3057. MetaNetX MNXR68191.
- (R)-3-Hydroxyoctanoyl-[acyl-carrier protein] => H2O + trans-Oct-2-enoyl-[acyl-carrier protein] in the cytosol. 3-hydroxyacyl-[acyl-carrier-protein] dehydratase (n-C8:0) (EC 4.2.1.59), no gene assigned. MetaNetX MNXR68178.
- H+ + NADH + trans-Oct-2-enoyl-[acyl-carrier protein] => NAD+ + Octanoyl-ACP (n-C8:0ACP) in the cytosol. enoyl-[acyl-carrier-protein] reductase (NADH) (n-C8:0) (EC 1.3.1.9), encoded by ERR2230063.contigs.RAST.CDS.126. MetaNetX MNXR68782.
- 6-methyl-heptanoyl-ACP + H+ + Malonyl-[acyl-carrier protein] => 8-methyl-3-oxo-nonanoyl-ACP + acyl carrier protein + CO2 in the cytosol. 6-methyl-heptanoyl-ACPmalonyl-[acyl-carrier-protein] C-acyltransferase (decarboxylating) (EC 2.3.1.41), encoded by (ERR2230063.contigs.RAST.CDS.3195 or ERR2230063.contigs.RAST.CDS.4512) and (ERR2230063.contigs.RAST.CDS.3054 or ERR2230063.contigs.RAST.CDS.3056 or ERR2230063.contigs.RAST.CDS.5397). MetaNetX MNXR47570.
- 8-methyl-3-oxo-nonanoyl-ACP + H+ + NADPH <=> 8-methyl-3-hydroxy-nonanoyl-ACP + NADP+ in the cytosol. 8-methyl-3-oxo-nonanoyl-ACPNADP+ oxidoreductase (EC 1.1.1.100), encoded by ERR2230063.contigs.RAST.CDS.3057 or ERR2230063.contigs.RAST.CDS.3687 or ERR2230063.contigs.RAST.CDS.3047 or ERR2230063.contigs.RAST.CDS.4603. MetaNetX MNXR27692.
- 8-methyl-nonanoyl-ACP + H+ + Malonyl-[acyl-carrier protein] => 10-methyl-3-oxo-undecanoyl-ACP + acyl carrier protein + CO2 in the cytosol. 8-methyl-nonanoyl-ACPmalonyl-[acyl-carrier-protein] C-acyltransferase (decarboxylating) (EC 2.3.1.41), encoded by (ERR2230063.contigs.RAST.CDS.4512 or ERR2230063.contigs.RAST.CDS.3195) and (ERR2230063.contigs.RAST.CDS.3054 or ERR2230063.contigs.RAST.CDS.5397 or ERR2230063.contigs.RAST.CDS.3056). MetaNetX MNXR47571.
- 10-methyl-3-oxo-undecanoyl-ACP + H+ + NADPH <=> 10-methyl-3-hydroxy-undecanoyl-ACP + NADP+ in the cytosol. 10-methyl-3-oxo-undecanoyl-ACPNADP+ oxidoreductase (EC 1.1.1.100), encoded by ERR2230063.contigs.RAST.CDS.4603 or ERR2230063.contigs.RAST.CDS.3047 or ERR2230063.contigs.RAST.CDS.3687 or ERR2230063.contigs.RAST.CDS.3057. MetaNetX MNXR27696.
- Acetyl-ACP + H+ + Malonyl-[acyl-carrier protein] => acyl carrier protein + Acetoacetyl-ACP + CO2 in the cytosol. beta-ketoacyl-ACP synthase (EC 2.3.1.41), encoded by ((ERR2230063.contigs.RAST.CDS.3195 or ERR2230063.contigs.RAST.CDS.4512) and (ERR2230063.contigs.RAST.CDS.3054 or ERR2230063.contigs.RAST.CDS.3056 or ERR2230063.contigs.RAST.CDS.5397)) or ERR2230063.contigs.RAST.CDS.3048. MetaNetX MNXR83172.
- Acetoacetyl-ACP + H+ + NADPH <=> (3R)-3-Hydroxyacyl-[acyl-carrier protein] + NADP+ in the cytosol. 3-oxoacyl-[acyl-carrier-protein] reductase (n-C4:0) (EC 1.1.1.100), encoded by ERR2230063.contigs.RAST.CDS.3057 or ERR2230063.contigs.RAST.CDS.3047 or ERR2230063.contigs.RAST.CDS.3687 or ERR2230063.contigs.RAST.CDS.4603. MetaNetX MNXR74285.
- (3R)-3-Hydroxyacyl-[acyl-carrier protein] => But-2-enoyl-[acyl-carrier protein] + H2O in the cytosol. 3-hydroxyacyl-[acyl-carrier-protein] dehydratase (n-C4:0) (EC 4.2.1.59), no gene assigned. MetaNetX MNXR71008.
- But-2-enoyl-[acyl-carrier protein] + H+ + NADH => Butyryl-ACP (n-C4:0ACP) + NAD+ in the cytosol. enoyl-[acyl-carrier-protein] reductase (NADH) (n-C4:0) (EC 1.3.1.9), encoded by ERR2230063.contigs.RAST.CDS.126.
- 12-methyl-trans-tridec-2-enoyl-ACP + H+ + NADH => 12-methyl-tridecanoyl-ACP + NAD+ in the cytosol. 12-methyl-trans-tridec-2-enoyl-ACPNAD+ oxidoreductase (A-specific) (EC 1.3.1.9), encoded by ERR2230063.contigs.RAST.CDS.126. MetaNetX MNXR27723.
- 14-methyl-trans-pentadec-2-enoyl-ACP + H+ + NADH => 14-methyl-pentadecanoyl-ACP + NAD+ in the cytosol. 14-methyl-trans-pentadec-2-enoyl-ACPNAD+ oxidoreductase (A-specific) (EC 1.3.1.9), encoded by ERR2230063.contigs.RAST.CDS.126. MetaNetX MNXR27724.
- 4-methyl-trans-pent-2-enoyl-ACP + H+ + NADH => 4-methyl-pentanoyl-ACP + NAD+ in the cytosol. 4-methyl-trans-pent-2-enoyl-ACPNAD+ oxidoreductase (A-specific) (EC 1.3.1.9), encoded by ERR2230063.contigs.RAST.CDS.126. MetaNetX MNXR27719.
- 6-methyl-trans-hept-2-enoyl-ACP + H+ + NADH => 6-methyl-heptanoyl-ACP + NAD+ in the cytosol. 6-methyl-trans-hept-2-enoyl-ACPNAD+ oxidoreductase (A-specific) (EC 1.3.1.9), encoded by ERR2230063.contigs.RAST.CDS.126. MetaNetX MNXR27720.
- 8-methyl-trans-non-2-enoyl-ACP + H+ + NADH => 8-methyl-nonanoyl-ACP + NAD+ in the cytosol. 8-methyl-trans-non-2-enoyl-ACPNAD+ oxidoreductase (A-specific) (EC 1.3.1.9), encoded by ERR2230063.contigs.RAST.CDS.126. MetaNetX MNXR27721.
- ATP + CoA + tetradecanoate (n-C14:0) => AMP + Diphosphate + Tetradecanoyl-CoA (n-C14:0CoA) in the cytosol. Fatty-Acid- Coenzyme A Ligase (Tetradecanoate) (EC 6.2.1.3), encoded by ERR2230063.contigs.RAST.CDS.1962 or ERR2230063.contigs.RAST.CDS.3395 or ERR2230063.contigs.RAST.CDS.3226 or ERR2230063.contigs.RAST.CDS.570 or ERR2230063.contigs.RAST.CDS.4407.
- ATP + CoA + Hexadecanoate (n-C16:0) => AMP + Palmitoyl-CoA (n-C16:0CoA) + Diphosphate in the cytosol. C160 Fatty Acid Activation (EC 6.2.1.3), encoded by ERR2230063.contigs.RAST.CDS.1962 or ERR2230063.contigs.RAST.CDS.3395 or ERR2230063.contigs.RAST.CDS.570 or ERR2230063.contigs.RAST.CDS.4407 or ERR2230063.contigs.RAST.CDS.3226.
- ATP + CoA + Hexadecenoate (n-C16:1) <=> AMP + Hexadecenoyl-CoA (n-C16:1CoA) + Diphosphate in the cytosol. Fatty-Acid- Coenzyme A Ligase (Hexadecenoate), encoded by ERR2230063.contigs.RAST.CDS.3395 or ERR2230063.contigs.RAST.CDS.1962 or ERR2230063.contigs.RAST.CDS.4407 or ERR2230063.contigs.RAST.CDS.570 or ERR2230063.contigs.RAST.CDS.3226. MetaNetX MNXR99156.
- ATP + CoA + octadecanoate (n-C18:0) => AMP + Diphosphate + Stearoyl-CoA (n-C18:0CoA) in the cytosol. C180 Fatty Acid Activation (EC 6.2.1.3), encoded by ERR2230063.contigs.RAST.CDS.1962 or ERR2230063.contigs.RAST.CDS.3395 or ERR2230063.contigs.RAST.CDS.570 or ERR2230063.contigs.RAST.CDS.4407 or ERR2230063.contigs.RAST.CDS.3226.
- ATP + CoA + octadecenoate (n-C18:1) => AMP + Octadecenoyl-CoA (n-C18:1CoA) + Diphosphate in the cytosol. C181 Fatty Acid Activation (EC 6.2.1.3), encoded by ERR2230063.contigs.RAST.CDS.1962 or ERR2230063.contigs.RAST.CDS.3395 or ERR2230063.contigs.RAST.CDS.3226 or ERR2230063.contigs.RAST.CDS.570 or ERR2230063.contigs.RAST.CDS.4407.
- ATP + CoA + Fatty acid (Anteiso-C15:0) <=> fa4coa,Anteiso-C15:0 CoA Anteisopentadecanoyl-CoA + AMP + Diphosphate in the cytosol. fatty-acid--CoA ligase (ANTEISO15) (EC 6.2.1.3), encoded by ERR2230063.contigs.RAST.CDS.3226 or ERR2230063.contigs.RAST.CDS.4407 or ERR2230063.contigs.RAST.CDS.570 or ERR2230063.contigs.RAST.CDS.1962 or ERR2230063.contigs.RAST.CDS.3395. MetaNetX MNXR27602.
- ATP + CoA + Fatty acid (Anteiso-C17:0) <=> fa12coa,Anteiso-C17:0 CoA Anteisoheptadecanoyl-CoA + AMP + Diphosphate in the cytosol. fatty-acid--CoA ligase (ANTEISO17) (EC 6.2.1.3), encoded by ERR2230063.contigs.RAST.CDS.3226 or ERR2230063.contigs.RAST.CDS.570 or ERR2230063.contigs.RAST.CDS.4407 or ERR2230063.contigs.RAST.CDS.1962 or ERR2230063.contigs.RAST.CDS.3395. MetaNetX MNXR27605.
- ATP + CoA + Fatty acid (Iso-C14:0) <=> AMP + fa1coa,Iso-C14:0 CoA Isotetradecanoyl-CoA + Diphosphate in the cytosol. fatty-acid--CoA ligase (ISO14) (EC 6.2.1.3), encoded by ERR2230063.contigs.RAST.CDS.3395 or ERR2230063.contigs.RAST.CDS.1962 or ERR2230063.contigs.RAST.CDS.3226 or ERR2230063.contigs.RAST.CDS.570 or ERR2230063.contigs.RAST.CDS.4407. MetaNetX MNXR27601.
- ATP + CoA + Fatty acid (Iso-C15:0) <=> AMP + fa3coa,Iso-C15:0 CoA Isopentadecanoyl-CoA + Diphosphate in the cytosol. fatty-acid--CoA ligase (ISO15) (EC 6.2.1.3), encoded by ERR2230063.contigs.RAST.CDS.4407 or ERR2230063.contigs.RAST.CDS.570 or ERR2230063.contigs.RAST.CDS.3226 or ERR2230063.contigs.RAST.CDS.1962 or ERR2230063.contigs.RAST.CDS.3395. MetaNetX MNXR27603.
- ATP + CoA + Fatty acid (iso-C16:0) <=> AMP + fa6coa,Iso-C16:0 CoA Isohexadecanoyl-CoA + Diphosphate in the cytosol. fatty-acid--CoA ligase (ISO16) (EC 6.2.1.3), encoded by ERR2230063.contigs.RAST.CDS.3226 or ERR2230063.contigs.RAST.CDS.570 or ERR2230063.contigs.RAST.CDS.4407 or ERR2230063.contigs.RAST.CDS.3395 or ERR2230063.contigs.RAST.CDS.1962. MetaNetX MNXR27604.
- ATP + CoA + Fatty acid (Iso-C17:0) <=> AMP + fa11coa, Iso-C17:0 CoA Isoheptadecanoyl-CoA + Diphosphate in the cytosol. fatty-acid--CoA ligase (ISO17) (EC 6.2.1.3), encoded by ERR2230063.contigs.RAST.CDS.1962 or ERR2230063.contigs.RAST.CDS.3395 or ERR2230063.contigs.RAST.CDS.570 or ERR2230063.contigs.RAST.CDS.4407 or ERR2230063.contigs.RAST.CDS.3226. MetaNetX MNXR27606.